D-gluconate degradation in Fusarium proliferatum ET1

Class: Carbohydrate acid metabolism. Proteins placed by automatic annotation (unreviewed entries).

Member: gluconokinase (EC 2.7.1.12). Genes: FPRO_00943 (A0A1L7V5Z9), FPRO_15172 (A0A1L7VZS8)
  D-gluconate + ATP = 6-phospho-D-gluconate + ADP + H(+) [RHEA:19433]
